Chorismate biosynthesis in Allomuricauda ruestringensis DSM 13258

Class: Metabolic intermediate biosynthesis. Proteins placed by automatic annotation (unreviewed entries).

Sub-pathway: chorismate from D-erythrose 4-phosphate and phosphoenolpyruvate
Step 3 of 7: 3-dehydroquinate dehydratase (EC 4.2.1.10). Genes: aroQ (Murru_2390, G2PP43)
  3-dehydroquinate = 3-dehydroshikimate + H2O [RHEA:21096]
Step 5 of 7: shikimate kinase (EC 2.7.1.71). Genes: aroK (Murru_2235, G2PMW2)
  shikimate + ATP = 3-phosphoshikimate + ADP + H(+) [RHEA:13121]
Step 6 of 7: 3-phosphoshikimate 1-carboxyvinyltransferase (EC 2.5.1.19). Genes: aroA (Murru_1987, G2PKZ7)
  3-phosphoshikimate + phosphoenolpyruvate = 5-O-(1-carboxyvinyl)-3-phosphoshikimate + phosphate [RHEA:21256]
Step 7 of 7: chorismate synthase (EC 4.2.3.5). Genes: aroC (Murru_3172, G2PLD5)
  5-O-(1-carboxyvinyl)-3-phosphoshikimate = chorismate + phosphate [RHEA:21020]
